Pathway: Mismatch repair - Methylomarinovum tepidoasis
KEGG pathway meiy03430
Organism: Methylomarinovum tepidoasis (Prokaryotes > Bacteria > other Gammaproteobacteria > Methylomarinovum)
Projected from a reference pathway through KEGG orthologs, so not all of it need apply to this organism.
Only part of this genome's gene assignments is listed here.
Class: Genetic Information Processing > Replication and repair

DNA mismatch repair (MMR) is a highly conserved biological pathway that plays a key role in maintaining genomic stability. MMR corrects DNA mismatches generated during DNA replication, thereby preventing mutations from becoming permanent in dividing cells. MMR also suppresses homologous recombination and was recently shown to play a role in DNA damage signaling. Defects in MMR are associated with genome-wide instability, predisposition to certain types of cancer including HNPCC, resistance to certain chemotherapeutic agents, and abnormalities in meiosis and sterility in mammalian systems. The Escherichia coli MMR pathway has been extensively studied and is well characterized. In E. coli, the mismatch-activated MutS-MutL-ATP complex licenses MutH to incise the nearest unmethylated GATC sequence. UvrD and an exonuclease generate a gap. This gap is filled by pol III and DNA ligase. The GATC sites are then methylated by Dam. Several human MMR proteins have been identified based on their homology to E. coli MMR proteins. These include human homologs of MutS and MutL. Although E. coli MutS and MutL proteins are homodimers, human MutS and MutL homologs are heterodimers. The role of hemimethylated dGATC sites as a signal for strand discrimination is not conserved from E. coli to human. Human MMR is presumed to be nick-directed in vivo, and is thought to discriminate daughter and template strands using a strand-specific nick.

Genes
  MIN45_P0693: exodeoxyribonuclease I [K01141; EC 3.1.11.1]
  MIN45_P0798: DNA ligase (NAD+) [K01972; EC 6.5.1.2]
  MIN45_P0222: DNA polymerase III subunit alpha [K02337; EC 2.7.7.7]
  MIN45_P0002: DNA polymerase III subunit beta [K02338; EC 2.7.7.7]
  MIN45_P1641: DNA polymerase III subunit chi [K02339; EC 2.7.7.7]
  MIN45_P0296: DNA polymerase III subunit delta [K02340; EC 2.7.7.7]
  MIN45_P0149: DNA polymerase III subunit delta' [K02341; EC 2.7.7.7]
  MIN45_P0572: DNA polymerase III subunit epsilon [K02342; EC 2.7.7.7]
  MIN45_P1543: DNA polymerase III subunit gamma/tau [K02343; EC 2.7.7.7]
  MIN45_P0270: single-strand DNA-binding protein [K03111]
  MIN45_P1334: DNA mismatch repair protein MutS [K03555]
  MIN45_P1399: DNA mismatch repair protein MutL [K03572]
  MIN45_P0469: exodeoxyribonuclease VII large subunit [K03601; EC 3.1.11.6]
  MIN45_P1041: exodeoxyribonuclease VII small subunit [K03602; EC 3.1.11.6]
  MIN45_P0356: DNA helicase II/ATP-dependent DNA helicase PcrA [K03657; EC 5.6.2.4]
